MapMan bin: Protein biosynthesis > organelle machinery > mitochondrial ribosome biogenesis > small ribosomal subunit proteome > component uS10m
Species: Beta vulgaris subsp. vulgaris
Database: MapMan bin assignment (MapMan store resource 534)
Identifier: 17.6.1.3.9
Parent bin: Protein biosynthesis > organelle machinery > mitochondrial ribosome biogenesis > small ribosomal subunit proteome

Genes assigned to this bin (1):
- bv8_201490_hztg
